Organism: Lactuca sativa
Source: MapMan bin assignment (PLAZA 5.0)

Activity (17):
Lsat_1_v5_gn_9_114580, Lsat_1_v5_gn_7_25601, Lsat_1_v5_gn_2_85461, Lsat_1_v5_gn_4_164020, Lsat_1_v5_gn_9_111341, Lsat_1_v5_gn_9_60260, Lsat_1_v5_gn_4_129660, Lsat_1_v5_gn_7_102441, Lsat_1_v5_gn_6_107920, Lsat_1_v5_gn_6_109340, Lsat_1_v5_gn_6_109320, Lsat_1_v5_gn_1_23540, Lsat_1_v5_gn_0_12421, Lsat_1_v5_gn_7_102321, Lsat_1_v5_gn_5_110561, Lsat_1_v5_gn_7_102341, Lsat_1_v5_gn_1_23041

Activity (29):
Lsat_1_v5_gn_0_29740, Lsat_1_v5_gn_0_35980, Lsat_1_v5_gn_1_13700, Lsat_1_v5_gn_2_131781, Lsat_1_v5_gn_2_133720, Lsat_1_v5_gn_2_133740, Lsat_1_v5_gn_2_33040, Lsat_1_v5_gn_3_55440, Lsat_1_v5_gn_3_58221, Lsat_1_v5_gn_3_59220, Lsat_1_v5_gn_4_112260, Lsat_1_v5_gn_4_12120, Lsat_1_v5_gn_4_13520, Lsat_1_v5_gn_4_17580, Lsat_1_v5_gn_4_19200, Lsat_1_v5_gn_4_28141, Lsat_1_v5_gn_4_95421, Lsat_1_v5_gn_5_123580, Lsat_1_v5_gn_5_127180, Lsat_1_v5_gn_5_127240, Lsat_1_v5_gn_5_22080, Lsat_1_v5_gn_6_109481, Lsat_1_v5_gn_6_6920, Lsat_1_v5_gn_7_23461, Lsat_1_v5_gn_7_23481,
Lsat_1_v5_gn_7_92941, Lsat_1_v5_gn_8_161261, Lsat_1_v5_gn_8_44561, Lsat_1_v5_gn_8_48181

Activity (8):
Lsat_1_v5_gn_5_98200, Lsat_1_v5_gn_5_97381, Lsat_1_v5_gn_5_97421, Lsat_1_v5_gn_5_98220, Lsat_1_v5_gn_5_98280, Lsat_1_v5_gn_5_97560, Lsat_1_v5_gn_0_43580, Lsat_1_v5_gn_5_97341

Activity (15):
Lsat_1_v5_gn_1_45060, Lsat_1_v5_gn_1_45180, Lsat_1_v5_gn_1_52900, Lsat_1_v5_gn_3_13121, Lsat_1_v5_gn_3_50001, Lsat_1_v5_gn_4_26320, Lsat_1_v5_gn_5_32121, Lsat_1_v5_gn_7_51981, Lsat_1_v5_gn_7_52001, Lsat_1_v5_gn_7_52180, Lsat_1_v5_gn_7_52320, Lsat_1_v5_gn_7_52380, Lsat_1_v5_gn_7_52420, Lsat_1_v5_gn_7_52460, Lsat_1_v5_gn_8_58141

Phytosulfokine activity (10):
Lsat_1_v5_gn_2_80201, Lsat_1_v5_gn_3_27400, Lsat_1_v5_gn_3_27460, Lsat_1_v5_gn_3_86460, Lsat_1_v5_gn_4_26261, Lsat_1_v5_gn_5_117161, Lsat_1_v5_gn_6_41120, Lsat_1_v5_gn_7_104021, Lsat_1_v5_gn_9_113360, Lsat_1_v5_gn_9_79221

Activity (12):
Lsat_1_v5_gn_1_20601, Lsat_1_v5_gn_3_91380, Lsat_1_v5_gn_3_91460, Lsat_1_v5_gn_3_91901, Lsat_1_v5_gn_4_167560, Lsat_1_v5_gn_4_167580, Lsat_1_v5_gn_4_167680, Lsat_1_v5_gn_4_167700, Lsat_1_v5_gn_6_108000, Lsat_1_v5_gn_6_113501, Lsat_1_v5_gn_6_76881, Lsat_1_v5_gn_9_76981

Activity (5):
Lsat_1_v5_gn_4_75740, Lsat_1_v5_gn_6_112441, Lsat_1_v5_gn_4_130821, Lsat_1_v5_gn_2_59680, Lsat_1_v5_gn_7_91560

Activity (7):
Lsat_1_v5_gn_2_125281, Lsat_1_v5_gn_3_57261, Lsat_1_v5_gn_3_84440, Lsat_1_v5_gn_4_17220, Lsat_1_v5_gn_7_22421, Lsat_1_v5_gn_8_136841, Lsat_1_v5_gn_9_59420

Activity (8):
Lsat_1_v5_gn_2_106661, Lsat_1_v5_gn_2_118460, Lsat_1_v5_gn_4_141861, Lsat_1_v5_gn_5_100260, Lsat_1_v5_gn_5_169241, Lsat_1_v5_gn_6_25220, Lsat_1_v5_gn_9_24441, Lsat_1_v5_gn_9_64901

Activity (6):
Lsat_1_v5_gn_2_48221, Lsat_1_v5_gn_0_29921, Lsat_1_v5_gn_1_41040, Lsat_1_v5_gn_7_14040, Lsat_1_v5_gn_4_82020, Lsat_1_v5_gn_2_133981

Activity (16):
Lsat_1_v5_gn_4_76040, Lsat_1_v5_gn_4_16601, Lsat_1_v5_gn_4_20841, Lsat_1_v5_gn_6_101281, Lsat_1_v5_gn_8_37041, Lsat_1_v5_gn_1_15461, Lsat_1_v5_gn_8_63020, Lsat_1_v5_gn_9_12880, Lsat_1_v5_gn_3_10461, Lsat_1_v5_gn_7_9081, Lsat_1_v5_gn_0_4801, Lsat_1_v5_gn_6_91520, Lsat_1_v5_gn_5_2281, Lsat_1_v5_gn_7_45981, Lsat_1_v5_gn_3_104501, Lsat_1_v5_gn_2_129141

Activity (7):
Lsat_1_v5_gn_6_59821, Lsat_1_v5_gn_8_10241, Lsat_1_v5_gn_2_128681, Lsat_1_v5_gn_2_45481, Lsat_1_v5_gn_5_179960, Lsat_1_v5_gn_9_87941, Lsat_1_v5_gn_9_12120

MapMan bin: Phytohormone action > signalling peptides > NCRP (non-cysteine-rich-peptide) category
Identifier: 11.10.1
Parent bin: Phytohormone action > signalling peptides
Child terms with annotated genes: Phytohormone action > signalling peptides > NCRP (non-cysteine-rich-peptide) category > PIP/PIPL-peptide activity (17); Phytohormone action > signalling peptides > NCRP (non-cysteine-rich-peptide) category > CLE-peptide activity (29); Phytohormone action > signalling peptides > NCRP (non-cysteine-rich-peptide) category > IMA/FEP-peptide activity (8); Phytohormone action > signalling peptides > NCRP (non-cysteine-rich-peptide) category > PNP-peptide activity (15); Phytohormone action > signalling peptides > NCRP (non-cysteine-rich-peptide) category > phytosulfokine activity (10); Phytohormone action > signalling peptides > NCRP (non-cysteine-rich-peptide) category > CEP-peptide activity (12); Phytohormone action > signalling peptides > NCRP (non-cysteine-rich-peptide) category > CIF-peptide activity (5); Phytohormone action > signalling peptides > NCRP (non-cysteine-rich-peptide) category > IDL-peptide activity (7); Phytohormone action > signalling peptides > NCRP (non-cysteine-rich-peptide) category > DVL/ROT-peptide activity (8); Phytohormone action > signalling peptides > NCRP (non-cysteine-rich-peptide) category > TDL-peptide activity (6); Phytohormone action > signalling peptides > NCRP (non-cysteine-rich-peptide) category > GLV/RGF/CLEL-peptide activity (16); Phytohormone action > signalling peptides > NCRP (non-cysteine-rich-peptide) category > CLE-TDIF-peptide activity (7)
